Organism: Roseateles saccharophilus. Proteins placed by automatic annotation (unreviewed entries).

Member: cytochrome-c oxidase (EC 7.1.1.9). Genes: EV671_100980 (A0A4R3V205), EV671_1002225 (A0A4R3VEW9)
  4 Fe(II)-[cytochrome c] + O2 + 8 H(+)(in) = 4 Fe(III)-[cytochrome c] + 2 H2O + 4 H(+)(out) [RHEA:11436]
Other members. Genes: EV671_1002228 (A0A4R3VJJ3)

Pathway: oxidative phosphorylation (energy metabolism) in Roseateles saccharophilus.
